Organism: Mobilisporobacter senegalensis. Proteins placed by automatic annotation (unreviewed entries).

Member: phosphatidylglycerol--prolipoprotein diacylglyceryl transferase (EC 2.5.1.145). Genes: lgt (EDD66_102389, A0A3N1XVS6)
  L-cysteinyl-[prolipoprotein] + a 1,2-diacyl-sn-glycero-3-phospho-(1'-sn-glycerol) = an S-1,2-diacyl-sn-glyceryl-L-cysteinyl-[prolipoprotein] + sn-glycerol 1-phosphate + H(+) [RHEA:56712]

Pathway: lipoprotein biosynthesis (diacylglyceryl transfer) (protein modification) in Mobilisporobacter senegalensis.
